Organism: Bordetella genomosp. 13. Proteins placed by automatic annotation (unreviewed entries).

Member: glutathione gamma-glutamate hydrolase (EC 3.4.19.13); gamma-glutamyltransferase (EC 2.3.2.2). Genes: CAL15_19250 (A0A1W6ZGN8)
  glutathione + H2O = L-cysteinylglycine + L-glutamate [RHEA:28807]
  an N-terminal (5-L-glutamyl)-[peptide] + an alpha-amino acid = 5-L-glutamyl amino acid + an N-terminal L-alpha-aminoacyl-[peptide] [RHEA:23904]
  an S-substituted glutathione + H2O = an S-substituted L-cysteinylglycine + L-glutamate [RHEA:59468]
Member: glutathione gamma-glutamate hydrolase (EC 3.4.19.13); gamma-glutamyltransferase (EC 2.3.2.2). Genes: CAL15_08200 (A0A1W6ZAE8)
  glutathione + H2O = L-cysteinylglycine + L-glutamate [RHEA:28807]
  an S-substituted glutathione + H2O = an S-substituted L-cysteinylglycine + L-glutamate [RHEA:59468]
  an N-terminal (5-L-glutamyl)-[peptide] + an alpha-amino acid = 5-L-glutamyl amino acid + an N-terminal L-alpha-aminoacyl-[peptide] [RHEA:23904]
Member: glutathione gamma-glutamate hydrolase (EC 3.4.19.13); gamma-glutamyltransferase (EC 2.3.2.2). Genes: CAL15_05650 (A0A1W6Z926)
  an S-substituted glutathione + H2O = an S-substituted L-cysteinylglycine + L-glutamate [RHEA:59468]
  an N-terminal (5-L-glutamyl)-[peptide] + an alpha-amino acid = 5-L-glutamyl amino acid + an N-terminal L-alpha-aminoacyl-[peptide] [RHEA:23904]
  glutathione + H2O = L-cysteinylglycine + L-glutamate [RHEA:28807]

Pathway: glutathione metabolism (sulfur metabolism) in Bordetella genomosp. 13.
